Organism: Acer truncatum
Source: MapMan bin assignment (PLAZA 5.0)

Genes assigned to this bin (2):
- Atru.BG.242.p
- Atru.chr13.1265

MapMan bin: RNA processing > organelle machinery > RNA modification > tRNA modification > GTPase (TrmE)
Identifier: 16.11.3.1.2
Parent bin: RNA processing > organelle machinery > RNA modification > tRNA modification
